Carbohydrate-active enzymes of one genome, by CAZy family (locus or protein name [GenBank protein]).
Glycoside Hydrolases (GH) in 48 proteins; GlycosylTransferases (GT) in 46 proteins; Carbohydrate Esterases (CE) in 4 proteins; Auxiliary Activitys (AA) in 1 proteins; Carbohydrate-Binding Modules (CBM) in 17 proteins

GH1
  ACPW75_07695 [XRQ20619.1]
GH2
  ACPW75_19610 (EbgA) [XRQ18334.1]
  ACPW75_22225 [XRQ18799.1]
GH3
  ACPW75_11240 [XRQ21282.1]
GH4
  ACPW75_20090 [XRQ18416.1]
GH9
  ACPW75_13600 [XRQ17231.1]
GH13
  ACPW75_14405 [XRQ17373.1]
  ACPW75_18115 [XRQ18054.1]
  ACPW75_16275 [XRQ17718.1]
  ACPW75_03395 [XRQ19812.1]
  ACPW75_02955 [XRQ19726.1]
  ACPW75_23625 (TreC) [XRQ19054.1]
GH18+CBM5+CBM5
  ACPW75_01910 [XRQ19528.1]
GH19
  ACPW75_06620 [XRQ20421.1]
GH19+CBM5
  ACPW75_09220 [XRQ20899.1]
GH20
  ACPW75_04965 [XRQ20107.1]
  ACPW75_13610 [XRQ17233.1]
GH23
  ACPW75_06185 (MltF) [XRQ20341.1]
  ACPW75_03390 [XRQ21427.1]
  ACPW75_01795 [XRQ19505.1]
  ACPW75_09635 [XRQ20976.1]
  ACPW75_23785 (MltC) [XRQ19081.1]
  ACPW75_05130 [XRQ20136.1]
  ACPW75_18815 [XRQ18188.1]
GH23+CBM50+CBM50+CBM50
  ACPW75_05160 [XRQ20142.1]
GH32
  ACPW75_12940 [XRQ17109.1]
GH36
  ACPW75_16495 (AsT) [XRQ17759.1]
  ACPW75_06870 [XRQ20465.1]
GH63
  ACPW75_13690 (YgjK) [XRQ17249.1]
GH73
  ACPW75_12060 (FlgJ) [XRQ16950.1]
GH77
  ACPW75_00515 (MalQ) [XRQ19272.1]
GH84
  ACPW75_04675 [XRQ20052.1]
GH102
  ACPW75_09085 (MltA) [XRQ20874.1]
GH103
  ACPW75_14860 (MltB) [XRQ17462.1]
  ACPW75_07915 [XRQ20656.1]
  ACPW75_05040 (MltB) [XRQ20120.1]
GH104
  ACPW75_24315 [XRQ19175.1]
GH108
  ACPW75_24520 [XRQ21711.1]
GHnc
  ACPW75_17500 [XRQ17938.1]
  ACPW75_17060 [XRQ21520.1]
  ACPW75_25170 [XRQ21637.1]
GT1
  ACPW75_16030 [XRQ21508.1]
  ACPW75_14965 [XRQ17483.1]
GT2
  ACPW75_19800 [XRQ18365.1]
  ACPW75_21870 [XRQ18731.1]
  ACPW75_12295 [XRQ16993.1]
  ACPW75_01980 (ArnC) [XRQ19541.1]
  ACPW75_21350 [XRQ18636.1]
  ACPW75_21850 [XRQ18727.1]
  ACPW75_20550 [XRQ18498.1]
  ACPW75_21880 [XRQ18733.1]
  ACPW75_15520 [XRQ17585.1]
  ACPW75_02970 [XRQ19729.1]
GT2+GT2
  ACPW75_21385 [XRQ18643.1]
GT4
  ACPW75_12290 [XRQ16992.1]
  ACPW75_12285 [XRQ16991.1]
  ACPW75_20535 [XRQ18495.1]
  ACPW75_21935 [XRQ18743.1]
  ACPW75_21355 [XRQ18637.1]
  ACPW75_20545 [XRQ18497.1]
GT4+CE4
  ACPW75_21570 [XRQ18672.1]
GT5
  ACPW75_23710 (GlgA) [XRQ19067.1]
GT9
  ACPW75_21590 [XRQ18676.1]
  ACPW75_21100 [XRQ18597.1]
  ACPW75_19805 [XRQ18366.1]
  ACPW75_19795 (WaaF) [XRQ18364.1]
GT19
  ACPW75_02825 (LpxB) [XRQ19700.1]
GT25
  ACPW75_21580 [XRQ18674.1]
GT25+GH16
  ACPW75_12530 [XRQ17031.1]
GT28
  ACPW75_23310 (MurG) [XRQ18997.1]
GT30
  ACPW75_19790 (WaaA) [XRQ18363.1]
GT35
  ACPW75_09535 [XRQ20958.1]
GT51
  ACPW75_07885 (MtgA) [XRQ21452.1]
  ACPW75_14545 [XRQ17400.1]
  ACPW75_00975 (MrcB) [XRQ19356.1]
  ACPW75_05830 (PbpC) [XRQ20273.1]
GT83
  ACPW75_01965 (ArnT) [XRQ19538.1]
GT104
  ACPW75_14710 (EarP) [XRQ17433.1]
GT107+GT107
  ACPW75_21445 (fragment) [XRQ18650.1]
GT119
  ACPW75_23305 (FtsW) [XRQ18996.1]
  ACPW75_14855 (RodA) [XRQ17461.1]
GT121
  ACPW75_21575 [XRQ18673.1]
GT129
  ACPW75_12305 [XRQ16995.1]
GTnc
  ACPW75_21390 (fragment) [XRQ18644.1]
  ACPW75_02960 [XRQ19727.1]
  ACPW75_21810 (PseG) [XRQ18720.1]
  ACPW75_12525 [XRQ17030.1]
CE9
  ACPW75_16485 (NagA) [XRQ17757.1]
  ACPW75_04950 (NagA) [XRQ20104.1]
CE11
  ACPW75_23335 (LpxC) [XRQ19002.1]
AA10+CBM73
  ACPW75_17520 (GbpA) [XRQ17942.1]
CBM5+GH19+CBM73
  ACPW75_01920 [XRQ19530.1]
CBM34+GH13
  ACPW75_21960 (MalZ) [XRQ18748.1]
CBM41+CBM48+GH13
  ACPW75_17425 (PulA) [XRQ17924.1]
CBM48+GH13
  ACPW75_09355 (GlgX) [XRQ20922.1]
  ACPW75_00520 (GlgB) [XRQ19273.1]
  ACPW75_00525 (GlgX) [XRQ19274.1]
CBM50
  ACPW75_15855 [XRQ17643.1]
  ACPW75_19340 [XRQ18281.1]
CBM50+CBM50
  ACPW75_16370 [XRQ17734.1]
CBMnc
  ACPW75_17215 [XRQ17886.1]
  ACPW75_21035 [XRQ18585.1]

This is Aeromonas sp. FL131.